Organism: Chryseobacterium manosquense. Proteins placed by automatic annotation (unreviewed entries).

Member: glucose-6-phosphate isomerase (EC 5.3.1.9). Genes: pgi (H0S70_11810, A0A7H1DVL5)
  alpha-D-glucose 6-phosphate = beta-D-fructose 6-phosphate [RHEA:11816]
Member: triose-phosphate isomerase (EC 5.3.1.1). Genes: tpiA (H0S70_05050, A0A7H1DZD5)
  D-glyceraldehyde 3-phosphate = dihydroxyacetone phosphate [RHEA:18585]
Member: phosphoenolpyruvate carboxykinase (ATP) (EC 4.1.1.49). Genes: pckA (H0S70_09520, A0A7H1DUE6)
  oxaloacetate + ATP = phosphoenolpyruvate + ADP + CO2 [RHEA:18617]

Pathway: gluconeogenesis (carbohydrate biosynthesis) in Chryseobacterium manosquense.
